Vitamin B6 metabolism in Flavonifractor plautii ERR1022406
Subsystem of AGORA2 Flavonifractor plautii ERR1022406, a genome-scale metabolic model of Flavonifractor plautii ERR1022406, version 2.01. It holds 7 reactions and 6 genes.

reaction | equation | compartment | EC | gene rule | PMID
Erythrose 4-phosphate dehydrogenase | D-Erythrose 4-phosphate + H2O + NAD+ <=> 4-Phospho-D-erythronate + 2 H+ + NADH | cytosol | 1.2.1.72 | ERR1022406.contigs.RAST.CDS.2250 | -
Pyridoxine biosynthesis glutamine amidotransferase | Glyceraldehyde 3-phosphate + L-glutamine + D-ribulose 5-phosphate(2-) => L-glutamate + 3 H2O + H+ + phosphate + Pyridoxal 5-phosphate | cytosol | 2.4.2.- | - | -
O-Phospho-4-hydroxy-L-threonine:2-oxoglutarate aminotransferase | L-glutamate + 2-Oxo-3-hydroxy-4-phosphobutanoate <=> 2-Oxoglutarate + O-Phospho-4-hydroxy-L-threonine | cytosol | 2.6.1.52 | ERR1022406.contigs.RAST.CDS.2259 or ERR1022406.contigs.RAST.CDS.2260 | -
4-Hydroxy-L-threonine synthase | H2O + O-Phospho-4-hydroxy-L-threonine => 4-Hydroxy-L-threonine + phosphate | cytosol | 4.2.3.1 | ERR1022406.contigs.RAST.CDS.3905 or ERR1022406.contigs.RAST.CDS.1116 | -
Pyridoxamine Kinase | ATP + Pyridoxamine => ADP + H+ + Pyridoxamine 5-phosphate | cytosol | 2.7.1.35 | ERR1022406.contigs.RAST.CDS.2832 | -
Pyridoxal Kinase | ATP + Pyridoxal => ADP + H+ + Pyridoxal 5-phosphate | cytosol | 2.7.1.35 | ERR1022406.contigs.RAST.CDS.2832 | -
Pyridoxine Kinase | ATP + Pyridoxine => ADP + H+ + Pyridoxine 5-phosphate | cytosol | 2.7.1.35 | ERR1022406.contigs.RAST.CDS.2832 | -

Genes: ERR1022406.contigs.RAST.CDS.3905, ERR1022406.contigs.RAST.CDS.1116, ERR1022406.contigs.RAST.CDS.2250, ERR1022406.contigs.RAST.CDS.2259, ERR1022406.contigs.RAST.CDS.2260, ERR1022406.contigs.RAST.CDS.2832